L-rhamnose degradation in Agrilactobacillus composti DSM 18527 = JCM 14202

Class: Carbohydrate degradation. Proteins placed by automatic annotation (unreviewed entries).

Sub-pathway: glycerone phosphate from L-rhamnose
Step 1 of 3: L-rhamnose isomerase (EC 5.3.1.14). Genes: rhaA (FC83_GL001572, X0PPI7)
  L-rhamnopyranose = L-rhamnulose [RHEA:23160]
Step 2 of 3: rhamnulokinase (EC 2.7.1.5). Genes: rhaB (FC83_GL001570, X0PD76)
  L-rhamnulose + ATP = L-rhamnulose 1-phosphate + ADP + H(+) [RHEA:20117]
Step 3 of 3: rhamnulose-1-phosphate aldolase (EC 4.1.2.19). Genes: rhaD (FC83_GL001573, X0PMZ7)
  L-rhamnulose 1-phosphate = (S)-lactaldehyde + dihydroxyacetone phosphate [RHEA:19689]
